MapMan bin: Multi-process regulation > Rop-GTPase regulatory system > RopGEF guanine nucleotide exchange factor activities > exchange factor (DHR2)
Species: Lolium perenne
Database: MapMan bin assignment (PLAZA 5.0)
Identifier: 27.4.3.2
Parent bin: Multi-process regulation > Rop-GTPase regulatory system > RopGEF guanine nucleotide exchange factor activities

Genes assigned to this bin (2):
- V3.Lp_chr4_0G21258
- V3.Lp_chr7_0.1G12578
